Organism: Trichlorobacter thiogenes. Proteins placed by automatic annotation (unreviewed entries).

Sub-pathway: UDP-alpha-D-glucuronate from UDP-alpha-D-glucose
Step 1 of 1: UDP-glucose 6-dehydrogenase (EC 1.1.1.22). Genes: SAMN02745119_00143 (A0A1T4JXF2), SAMN02745119_02023 (A0A1T4PM80)
  UDP-alpha-D-glucose + 2 NAD(+) + H2O = UDP-alpha-D-glucuronate + 2 NADH + 3 H(+) [RHEA:23596]

Pathway: UDP-alpha-D-glucuronate biosynthesis (nucleotide-sugar biosynthesis) in Trichlorobacter thiogenes.
